Pyridoxal 5'-phosphate biosynthesis in Exobacillus caeni

Class: Cofactor biosynthesis. Proteins placed by automatic annotation (unreviewed entries).

Member: pyridoxal 5'-phosphate synthase (glutamine hydrolyzing) (EC 4.3.3.6). Genes: pdxS (FCL54_22640, A0A5R9F3J2)
  aldehydo-D-ribose 5-phosphate + D-glyceraldehyde 3-phosphate + L-glutamine = pyridoxal 5'-phosphate + L-glutamate + phosphate + 3 H2O + H(+) [RHEA:31507]
Member: pyridoxal 5'-phosphate synthase (glutamine hydrolyzing) (EC 4.3.3.6); glutaminase (EC 3.5.1.2). Genes: pdxT (FCL54_22645, A0A5R9F5B9)
  aldehydo-D-ribose 5-phosphate + D-glyceraldehyde 3-phosphate + L-glutamine = pyridoxal 5'-phosphate + L-glutamate + phosphate + 3 H2O + H(+) [RHEA:31507]
  L-glutamine + H2O = L-glutamate + NH4(+) [RHEA:15889]
